A KEGG organism pathway
Organism: Rubrobacter tropicus (Prokaryotes > Bacteria > Actinomycetota > Rubrobacter)
Derived from the reference map by orthology, which does not show that the pathway is active here.

## Interactions and regulation (reference wiring, genes placed by orthology)
  D-Ribose activates GBA63_16910 [rbsB]/GBA63_16955 [rbsB]/GBA63_18425 [rbsB].

## Genes
  GBA63_16910: substrate-binding domain-containing protein [K10439]
  GBA63_16955: substrate-binding domain-containing protein [K10439]
  GBA63_18425: substrate-binding domain-containing protein [K10439]
  GBA63_15755: chemotaxis protein CheB [K03412; EC 3.1.1.61, 3.5.1.44]
  GBA63_15760: PAS domain-containing protein [K13924; EC 2.1.1.80, 3.1.1.61]

Name of this pathway: Bacterial chemotaxis - Rubrobacter tropicus
KEGG pathway rub02030
Class: Cellular Processes > Cell motility
